Galactose metabolism in Micrococcus terreus

Class: Carbohydrate metabolism. Proteins placed by automatic annotation (unreviewed entries).

Member: UDP-glucose 4-epimerase (EC 5.1.3.2). Genes: SAMN04487966_101194 (A0A1I7ME27), SAMN04487966_101208 (A0A1I7ME44), SAMN04487966_102161 (A0A1I7MGK9)
  UDP-alpha-D-glucose = UDP-alpha-D-galactose [RHEA:22168]
